Organism: Prunella fulvescens. Proteins placed by automatic annotation (unreviewed entries).

Sub-pathway: UDP-alpha-D-glucuronate from UDP-alpha-D-glucose
Step 1 of 1: UDP-glucose 6-dehydrogenase (EC 1.1.1.22). Genes: Ugdh (PRUFUL_R10516, A0A7L2ZER3)
  UDP-alpha-D-glucose + 2 NAD(+) + H2O = UDP-alpha-D-glucuronate + 2 NADH + 3 H(+) [RHEA:23596]

Pathway: UDP-alpha-D-glucuronate biosynthesis (nucleotide-sugar biosynthesis) in Prunella fulvescens.
